phospholipid remodeling (phosphatidylcholine, yeast)

Organism: Musa balbisiana
Source: MbalbisianaCyc enzyme list, placed on PMN pathways by enzyme name (computationally predicted pathway/genome database)

Identifier: PWY-7416
Pathway class: Phosphatidylcholine Biosynthesis
Linked pathways: 1,2-dipalmitoyl-phosphatidylcholine -> phosphatidylcholine biosynthesis V
Evidence in the reference record: experimental
References: PMID 22345606, 14321173, 31173, 14413818, 17726007, 16339082, 22090344, 19608739, 7871882, 16135509, 16267052, 20332534, 9930410, 15588229

Summary (from the reference record of this pathway):
The homeostasis of glycerophospholipids constitutes an indispensable element for buildup, maintenance and component dynamics of cell membranes in all organisms. The many different phospholipid molecular species found in yeast basically vary in their composition of fatty acids esterified to the sn-1 and sn-2 position of a phosphorylated glycerol and a head group which can either be a choline, ethanolamine, L-serine, myo-inositol or the one phospholipid without a head group, i.e. phosphatidate (for example 1-18:1-2-18:1-phosphatidylethanolamine) [PMID 14321173, 22345606]. After the de novo synthesis of phospholipids in the Kennedy pathway (see diacylglycerol and triacylglycerol biosynthesis, phosphatidylcholine biosynthesis I) glycerophospholipids can be degraded (see triacylglycerol degradation, phospholipids degradation) and remodeled (this pathway; see also phospholipid remodeling (phosphatidylethanolamine) and phospholipid remodeling (phosphatidate)). The latter has been proposed by William E.M. Lands [PMID 14413818] who describes in the eponymous 'Lands cycle' a de-acylation-re-acylation process of phospholipids typically characterized by saturated acyl chains at the sn-1 and unsaturated acyl chains at the sn-2 position [PMID 7871882].

This remodeling process starts with the de-acylation at the sn-2 position of phospholipids catalyzed by phospholipases (e.g. phospholipase A2) generating the corresponding lyso-phospholipids. The resulting lyso-phospholipids represent the substrates for acyl-CoA dependent lyso-phospholipid acyltransferases or phospholipid transacylases which can re-acylate the sn-2 position. Generally, the Lands cycle constitutes an exchange of fatty acids at the sn-2 position which is an substantial factor in the maintenance of the homeostasis of phospholipids [PMID 17010666]. This de- and re-acylation process translates into many physiological functions, for example increasing membrane fluidity through a higher percentage of unsaturated acyl chains, re-esterification of exogenous lyso-phospholipids [PMID 17726007], buffering excess toxic fatty acids [PMID 22090344, 19608739] and maintenance of the intrinsic membrane curvature necessary to preserve membrane integrity [PMID 16339082, 31173].

In the phosphatidylcholine remodeling pathway the de-acylation of 1,2-dipalmitoyl-phosphatidylcholine is catalyzed by the phospholipase A2 activity of the triacylglycerol lipase TGL4p [PMID 16135509, 16267052, 20332534] whereas the re-acylation of 1-16:0-2-lysophosphatidylcholine is carried out by the acyl-CoA dependent lyso-phosphatidylcholine acyltransferase (TAZ1p) [PMID 9930410, 15588229]. Phosphatidylcholine (PC) is a very dominant phospholipid species in membranes of most eukaryotic organisms [PMID 17010666] and as such its homeostasis must be under a very tight control to ensure the proper functioning of cell membranes [PMID 16339082].

Steps:
1. 1,2-dipalmitoyl-phosphatidylcholine + H2O => 1-16:0-2-lysophosphatidylcholine + palmitate + H+ (EC 3.1.1.4; RXN-15065)
   no enzyme is linked to this step in the database
   follows step 2
2. 1-16:0-2-lysophosphatidylcholine + palmitoyl-CoA <=> 1,2-dipalmitoyl-phosphatidylcholine + coenzyme A (EC 2.3.1.23; RXN-15066)
   no enzyme is linked to this step in the database
   follows step 3
3. a phosphatidylcholine + a 1,2-diacyl-sn-glycerol => a triacyl-sn-glycerol + a 2-lysophosphatidylcholine (EC 2.3.1.158; RXN-1641)
   enzyme: Phospholipid:diacylglycerol acyltransferase, encoded by ITC1587_BCHR9_G26416, ITC1587_BCHR9_G26418, ITC1587_BCHR3_G05865, ITC1587_BCHR1_G01791

Genes (4): ITC1587_BCHR9_G26416, ITC1587_BCHR9_G26418, ITC1587_BCHR3_G05865, ITC1587_BCHR1_G01791
